Organism: Anaplasma marginale str. Florida. Proteins placed by automatic annotation (unreviewed entries).

Sub-pathway: IMP from 5-formamido-1-(5-phospho-D-ribosyl)imidazole-4-carboxamide
Step 1 of 1: IMP cyclohydrolase (EC 3.5.4.10); phosphoribosylaminoimidazolecarboxamide formyltransferase (EC 2.1.2.3). Genes: purH (AMF_831, B9KGV8)
  IMP + H2O = 5-formamido-1-(5-phospho-D-ribosyl)imidazole-4-carboxamide [RHEA:18445]
  (6R)-10-formyltetrahydrofolate + 5-amino-1-(5-phospho-beta-D-ribosyl)imidazole-4-carboxamide = 5-formamido-1-(5-phospho-D-ribosyl)imidazole-4-carboxamide + (6S)-5,6,7,8-tetrahydrofolate [RHEA:22192]

Sub-pathway: N(1)-(5-phospho-D-ribosyl)glycinamide from 5-phospho-alpha-D-ribose 1-diphosphate
Step 1 of 2: amidophosphoribosyltransferase (EC 2.4.2.14). Genes: purF (AMF_1014, B9KHC5)
  5-phospho-beta-D-ribosylamine + L-glutamate + diphosphate = 5-phospho-alpha-D-ribose 1-diphosphate + L-glutamine + H2O [RHEA:14905]
Step 2 of 2: phosphoribosylamine--glycine ligase (EC 6.3.4.13). Genes: purD (AMF_770, B9KGP8)
  5-phospho-beta-D-ribosylamine + glycine + ATP = N(1)-(5-phospho-beta-D-ribosyl)glycinamide + ADP + phosphate + H(+) [RHEA:17453]

Sub-pathway: N(2)-formyl-N(1)-(5-phospho-D-ribosyl)glycinamide from N(1)-(5-phospho-D-ribosyl)glycinamide (10-formyl THF route)
Step 1 of 1: phosphoribosylglycinamide formyltransferase 1 (EC 2.1.2.2). Genes: purN (AMF_733, B9KGL4)
  N(1)-(5-phospho-beta-D-ribosyl)glycinamide + (6R)-10-formyltetrahydrofolate = N(2)-formyl-N(1)-(5-phospho-beta-D-ribosyl)glycinamide + (6S)-5,6,7,8-tetrahydrofolate + H(+) [RHEA:15053]

Sub-pathway: 5-amino-1-(5-phospho-D-ribosyl)imidazole from N(2)-formyl-N(1)-(5-phospho-D-ribosyl)glycinamide
Step 1 of 2: phosphoribosylformylglycinamidine synthase (EC 6.3.5.3). Genes: purL (AMF_743, B9KGM3)
  N(2)-formyl-N(1)-(5-phospho-beta-D-ribosyl)glycinamide + L-glutamine + ATP + H2O = 2-formamido-N(1)-(5-O-phospho-beta-D-ribosyl)acetamidine + L-glutamate + ADP + phosphate + H(+) [RHEA:17129]
Step 2 of 2: phosphoribosylformylglycinamidine cyclo-ligase (EC 6.3.3.1). Genes: purM (AMF_751, B9KGN0)
  2-formamido-N(1)-(5-O-phospho-beta-D-ribosyl)acetamidine + ATP = 5-amino-1-(5-phospho-beta-D-ribosyl)imidazole + ADP + phosphate + H(+) [RHEA:23032]

Sub-pathway: 5-amino-1-(5-phospho-D-ribosyl)imidazole-4-carboxylate from 5-amino-1-(5-phospho-D-ribosyl)imidazole (N5-CAIR route)
Step 1 of 2: 5-(carboxyamino)imidazole ribonucleotide synthase (EC 6.3.4.18). Genes: purK (AMF_788, B9KGR6)
  5-amino-1-(5-phospho-beta-D-ribosyl)imidazole + hydrogencarbonate + ATP = 5-carboxyamino-1-(5-phospho-D-ribosyl)imidazole + ADP + phosphate + 2 H(+) [RHEA:19317]
Step 2 of 2: 5-(carboxyamino)imidazole ribonucleotide mutase (EC 5.4.99.18). Genes: purE (AMF_001, B9KHE0)
  5-carboxyamino-1-(5-phospho-D-ribosyl)imidazole + H(+) = 5-amino-1-(5-phospho-D-ribosyl)imidazole-4-carboxylate [RHEA:13193]

Sub-pathway: 5-amino-1-(5-phospho-D-ribosyl)imidazole-4-carboxamide from 5-amino-1-(5-phospho-D-ribosyl)imidazole-4-carboxylate
Step 1 of 2: phosphoribosylaminoimidazolesuccinocarboxamide synthase (EC 6.3.2.6). Genes: purC (AMF_100, B9KHM6)
  5-amino-1-(5-phospho-D-ribosyl)imidazole-4-carboxylate + L-aspartate + ATP = (2S)-2-[5-amino-1-(5-phospho-beta-D-ribosyl)imidazole-4-carboxamido]succinate + ADP + phosphate + 2 H(+) [RHEA:22628]
Step 2 of 2: adenylosuccinate lyase (EC 4.3.2.2). Genes: purB (AMF_279, B9KI40)
  (2S)-2-[5-amino-1-(5-phospho-beta-D-ribosyl)imidazole-4-carboxamido]succinate = 5-amino-1-(5-phospho-beta-D-ribosyl)imidazole-4-carboxamide + fumarate [RHEA:23920]
  N(6)-(1,2-dicarboxyethyl)-AMP = fumarate + AMP [RHEA:16853]

Pathway: IMP biosynthesis via de novo pathway (purine metabolism) in Anaplasma marginale str. Florida.
